# Styrene degradation - Emticicia sp. 21SJ11W-3
KEGG pathway emz00643
Organism: Emticicia sp. 21SJ11W-3 (Prokaryotes > Bacteria > Bacteroidota > Emticicia)
The steps and any description are KEGG's general ones. This genome's genes are matched to them by orthology.
Class: Metabolism > Xenobiotics biodegradation and metabolism

Reactions:
  Homogentisate => 4-Maleylacetoacetate. Homogentisate + Oxygen <=> 4-Maleylacetoacetate (R02519, EC 1.13.11.5). Catalysed by homogentisate 1,2-dioxygenase: MB380_08440.
  4-Fumarylacetoacetate => Fumarate + Acetoacetate. Acetoacetate + Fumarate <=> 4-Fumarylacetoacetate + H2O (R01364, EC 3.7.1.2). Catalysed by fumarylacetoacetase: fahA (MB380_08420).
